Protein modification > phosphorylation > CAMK protein kinase superfamily > SNF1-related SnRK1 kinase complex
Prasinoderma coloniale, MapMan bin assignment (PLAZA 5.0)

Identifier: 18.4.5.1
Parent bin: Protein modification > phosphorylation > CAMK protein kinase superfamily
Child terms with annotated genes: Protein modification > phosphorylation > CAMK protein kinase superfamily > SNF1-related SnRK1 kinase complex > catalytic subunit alpha (1); Protein modification > phosphorylation > CAMK protein kinase superfamily > SNF1-related SnRK1 kinase complex > regulatory subunit betagamma (1)

Protein modification > phosphorylation > CAMK protein kinase superfamily > SNF1-related SnRK1 kinase complex > catalytic subunit alpha (1):
PRCOL_00000486

Protein modification > phosphorylation > CAMK protein kinase superfamily > SNF1-related SnRK1 kinase complex > regulatory subunit betagamma (1):
PRCOL_00002888
